Organism: Sequoiadendron giganteum
Source: MapMan bin assignment (PLAZA 5.0)

Genes assigned to this bin (2):
- SEGI_00207
- SEGI_37297

MapMan bin: RNA biosynthesis > organelle machinery > RNA polymerase activities > plastid-encoded RNA polymerase (PEP) complex > core components > core component RpoC1
Identifier: 15.6.1.2.1.3
Parent bin: RNA biosynthesis > organelle machinery > RNA polymerase activities > plastid-encoded RNA polymerase (PEP) complex > core components
